Organism: Candidatus Profftella armatura. Proteins placed by automatic annotation (unreviewed entries).

Sub-pathway: coproporphyrinogen-III from 5-aminolevulinate
Step 2 of 4: hydroxymethylbilane synthase (EC 2.5.1.61). Genes: hemC (SSDC_00860, S5RPS2)
  4 porphobilinogen + H2O = hydroxymethylbilane + 4 NH4(+) [RHEA:13185]

Pathway: protoporphyrin-IX biosynthesis (porphyrin-containing compound metabolism) in Candidatus Profftella armatura.
